EMBL GEMs Lactobacillus herbarum TCF032 E4: Transport, extracellular
Organism: Lactobacillus herbarum TCF032 E4
37 reactions and 25 genes.
The model file names no subsystems; reactions are grouped by the subsystem or pathway that their identifiers have in BiGG, VMH, KEGG or MetaCyc, so a group may be only a fragment of its pathway.

1. Acetaldehyde reversible transport
   Acetaldehyde [extracellular space] <-> Acetaldehyde [cytosol]
   Genes: none (spontaneous)

2. 2 oxoglutarate reversible transport via symport
   2-Oxoglutarate [extracellular space] + H+ [extracellular space] <-> 2-Oxoglutarate [cytosol] + H+ [cytosol]
   Genes: WP_048000531.1

3. L arganine reversible transport via proton symport
   L-Arginine [extracellular space] + H+ [extracellular space] -> L-Arginine [cytosol] + H+ [cytosol]
   Genes: WP_047999227.1

4. Butyrate transport via proton symport, reversible
   Butyrate (n-C4:0) [extracellular space] + H+ [extracellular space] <-> Butyrate (n-C4:0) [cytosol] + H+ [cytosol]

5. Choline transport via proton symport
   Choline [extracellular space] + H+ [extracellular space] <-> Choline [cytosol] + H+ [cytosol]
   Genes: WP_048000881.1

6. Citrate reversible transport via symport
   Citrate [extracellular space] + H+ [extracellular space] -> Citrate [cytosol] + H+ [cytosol]
   Genes: WP_047999885.1

7. CO2 transporter via diffusion
   CO2 [extracellular space] <-> CO2 [cytosol]
   Genes: none (spontaneous)

8. Cytidine transport in via sodium symport
   Cytidine [extracellular space] + Sodium [extracellular space] -> Cytidine [cytosol] + Sodium [cytosol]
   Genes: WP_048000787.1

9. D lactate transport via proton symport
   H+ [extracellular space] + D-Lactate [extracellular space] <-> H+ [cytosol] + D-Lactate [cytosol]
   Genes: WP_047999709.1

10. Deoxyribose transport via ABC system
   ATP [cytosol] + H2O [cytosol] + Deoxyribose [extracellular space] -> ADP [cytosol] + H+ [cytosol] + Phosphate [cytosol] + Deoxyribose [cytosol]

11. Ethanolamine transport via diffusion  extracellular
   Ethanolamine [extracellular space] <-> Ethanolamine [cytosol]

12. D-glucose transport in via proton symport
   D-Glucose [extracellular space] + H+ [extracellular space] -> D-Glucose [cytosol] + H+ [cytosol]
   Genes: WP_047999153.1

13. Glyceraldehyde facilitated diffusion
   D-Glyceraldehyde [extracellular space] <-> D-Glyceraldehyde [cytosol]
   Genes: WP_048000976.1 or WP_048001065.1

14. Glycerol transport via channel
   Glycerol [cytosol] <-> Glycerol [extracellular space]
   Genes: WP_048000976.1 or WP_048001065.1

15. Glycine reversible transport via proton symport
   Glycine [extracellular space] + H+ [extracellular space] <-> Glycine [cytosol] + H+ [cytosol]
   Genes: WP_047998692.1 or WP_048000067.1

16. Guanine reversible transport via proton symport
   Guanine [extracellular space] + H+ [extracellular space] -> Guanine [cytosol] + H+ [cytosol]
   Genes: WP_047999069.1

17. H2O transport via diffusion
   H2O [extracellular space] <-> H2O [cytosol]
   Genes: WP_048001065.1 (can also be spontaneous)

18. H2St
   Hydrogen sulfide [extracellular space] <-> Hydrogen sulfide [cytosol]
   Genes: none (spontaneous)

19. Hypoxanthine reversible transport via proton symport
   H+ [extracellular space] + Hypoxanthine [extracellular space] -> H+ [cytosol] + Hypoxanthine [cytosol]
   Genes: WP_047999069.1

20. Potassium reversible transport  via proton symport
   H+ [extracellular space] + Potassium [extracellular space] -> H+ [cytosol] + Potassium [cytosol]
   Genes: WP_048000007.1 or WP_048000839.1 or (WP_048000007.1 and WP_048000008.1)

21. Lactose transport via proton symport
   H+ [extracellular space] + Lactose [extracellular space] <-> H+ [cytosol] + Lactose [cytosol]

22. L lysine reversible transport via proton symport
   H+ [extracellular space] + L-Lysine [extracellular space] -> H+ [cytosol] + L-Lysine [cytosol]
   Genes: WP_047999164.1

23. Melibiose transport in via symport
   H+ [extracellular space] + Melibiose [extracellular space] -> H+ [cytosol] + Melibiose [cytosol]
   Genes: WP_047998524.1

24. Sodium proton antiporter  HNA is 11
   Sodium [cytosol] + H+ [extracellular space] -> H+ [cytosol] + Sodium [extracellular space]
   Genes: WP_047998742.1 or WP_047999036.1 or WP_047999108.1

25. Sodium proton antiporter (H:NA is 1.5)
   2 Sodium [cytosol] + 3 H+ [extracellular space] -> 3 H+ [cytosol] + 2 Sodium [extracellular space]
   Genes: WP_048000300.1

26. Nicotinamide acid uptake
   Nicotinamide [extracellular space] -> Nicotinamide [cytosol]

27. Ammonia reversible transport
   Ammonium [extracellular space] <-> Ammonium [cytosol]
   Genes: WP_048000939.1 (can also be spontaneous)

28. O2 transport  diffusion
   O2 [extracellular space] <-> O2 [cytosol]
   Genes: none (spontaneous)

29. Pantothenate reversible transport via proton symport
   H+ [extracellular space] + (R)-Pantothenate [extracellular space] <-> H+ [cytosol] + (R)-Pantothenate [cytosol]

30. Putrescine/ornithine antiporter
   Ornithine [cytosol] + Putrescine [extracellular space] <-> Putrescine [cytosol] + Ornithine [extracellular space]
   Genes: WP_047999098.1

31. Spermidine transport out via proton antiport
   Spermidine [cytosol] + H+ [extracellular space] -> H+ [cytosol] + Spermidine [extracellular space]
   Genes: WP_047999002.1

32. Succinate transport via proton symport
   H+ [extracellular space] + Succinate [extracellular space] <-> H+ [cytosol] + Succinate [cytosol]
   Genes: WP_048000531.1

33. Thymidine transport in via sodium symport
   Sodium [extracellular space] + Thymidine [extracellular space] -> Sodium [cytosol] + Thymidine [cytosol]
   Genes: WP_048000787.1

34. Thiamine transport in via proton symport
   H+ [extracellular space] + Thiamin [extracellular space] -> H+ [cytosol] + Thiamin [cytosol]

35. Urea transport via facilitate diffusion
   Urea [extracellular space] <-> Urea [cytosol]
   Genes: WP_048000976.1 or WP_048001065.1

36. Uridine transport in via sodium symport
   Sodium [extracellular space] + Uridine [extracellular space] -> Sodium [cytosol] + Uridine [cytosol]
   Genes: WP_048000787.1

37. Xanthine reversible transport
   Xanthine [extracellular space] <-> Xanthine [cytosol]
   Genes: WP_048000365.1